One subsystem of KBase model GCF_000015225.1, a genome-scale metabolic model of Thermofilum pendens Hrk 5: 3 reactions and 3 genes.
The model file names no subsystems; reactions are grouped by the subsystem or pathway that their identifiers have in BiGG, VMH, KEGG or MetaCyc, so a group may be only a fragment of its pathway.

1. ATP:D-xylulose 5-phosphotransferase, EC 2.7.1.17
   ATP + D-Lyxulose ⇌ ADP + H+ + D-Xylulose5-phosphate  (cytosol)
   Genes: TPEN_RS04605
   KEGG R01639

2. UTP:alpha-D-glucose-1-phosphate uridylyltransferase, EC 2.7.7.9
   UTP + Glucose-1-phosphate ⇌ PPi + UDP-glucose  (cytosol)
   Genes: TPEN_RS09320 and TPEN_RS08770
   KEGG R00289

3. 2,5-dioxopentanoate:NADP+ 5-oxidoreductase, EC 1.2.1.26, 1.2.1.3
   H2O + NADP + 2,5-Dioxopentanoate → NADPH + 2-Oxoglutarate + 2 H+  (cytosol)
   KEGG R00264

Subsystem: Pentose and glucuronate interconversions